# Kaposi sarcoma-associated herpesvirus infection - Arvicola amphibius (Eurasian water vole)
KEGG pathway aamp05167
Organism: Arvicola amphibius (Eurasian water vole) (Eukaryotes > Animals > Mammals > Rodents)
Projected from a reference pathway through KEGG orthologs, so not all of it need apply to this organism.
Class: Human Diseases > Infectious disease: viral

Kaposi sarcoma-associated herpesvirus (KSHV), also known as human herpesvirus 8 (HHV-8), is the most recently identified human tumor virus, and is associated with the pathogenesis of Kaposi's sarcoma (KS), primary effusion lymphoma (PEL), and Multicentric Castleman's disease (MCD). Like all other herpesviruses, KSHV displays two modes of life cycle, latency and lytic replication, which are characterized by the patterns of viral gene expression. Genes expressed in latency (LANA, v-cyclin, v-FLIP, Kaposins A, B and C and viral miRNAs) are mainly thought to facilitate the establishment of life long latency in its host and survival against the host innate, and adaptive immune surveillance mechanisms. Among the viral proteins shown to be expressed during lytic replication are potent signaling molecules such as vGPCR, vIL6, vIRFs, vCCLs, K1 and K15, which have been implicated experimentally in the angiogenic and inflammatory phenotype observed in KS lesions. Several of these latent viral and lytic proteins are known to transform host cells, linking KSHV with the development of severe human malignancies.

Interactions and regulation (reference wiring, genes placed by orthology)
- Key: -> activation, -| inhibition, => induced expression, =| repressed expression, --- binding, -+- dissociation, ..> indirect effect, -/- lost interaction, ... state change.
- Tlr3 -> Ticam1
- Ticam1 -> Traf3
- Traf3 -> the complex of Tbk1 + Ikbke
- the complex of Tbk1 + Ikbke -> Irf7; Irf3 (phosphorylation)
- Irf7 -> Irf7; the complex of Irf7 + Irf3 (indirect effect)
- Irf7 => 121677052 [IFNA] group (121677052 [IFNA], 121677053 [IFNA], 121677054 [IFNA], 119817047 [IFNA], 119817048 [IFNA], 119817051 [IFNA], 119817054 [IFNA], 119817055 [IFNA], 119817056 [IFNA], 119817057 [IFNA], 119817059 [IFNA], 119817275 [IFNA], 119805874 [IFNA], 119805875 [IFNA], 119805877 [IFNA], 119805879 [IFNA], 119805881 [IFNA], 119805882 [IFNA], 119805887 [IFNA], 119805888 [IFNA], 119805889 [IFNA], 119805892 [IFNA])
- the complex of Irf7 + Irf3 -> Ep300/Crebbp
- Ep300/Crebbp => Ifnb1/119817276 [IFNB]
- Irf3 -> Irf3 (indirect effect)
- Irf3 -> Ep300/Crebbp
- Ifnb1 group (Ifnb1, 119817276 [IFNB], 121677052 [IFNA], 121677053 [IFNA], 121677054 [IFNA], 119817047 [IFNA], 119817048 [IFNA], 119817051 [IFNA], 119817054 [IFNA], 119817055 [IFNA], 119817056 [IFNA], 119817057 [IFNA], 119817059 [IFNA], 119817275 [IFNA], 119805874 [IFNA], 119805875 [IFNA], 119805877 [IFNA], 119805879 [IFNA], 119805881 [IFNA], 119805882 [IFNA], 119805887 [IFNA], 119805888 [IFNA], 119805889 [IFNA], 119805892 [IFNA]) -> Ifnar1/Ifnar2
- Ifnar1/Ifnar2 -> Jak1; Tyk2
- Jak1 -> the complex of Stat2 + Stat1
- the complex of Stat2 + Stat1 --- Irf9
- Irf9 => Irf7; Eif2ak2
- Tyk2 -> the complex of Stat2 + Stat1
- Fas -> Fadd
- Fadd -> Casp8
- Casp8 -> Bid
- Bid -> Bax; Bak1
- Bak1 -> 119807948 [CYC] group (119807948 [CYC], 119827640 [CYC], 119812378 [CYC], 119812503 [CYC], 119819008 [CYC], 119807481 [CYC]) (indirect effect)
- 119807948 [CYC] group -> Bax (indirect effect)
- 119807948 [CYC] group -> Casp9
- Casp9 -> Casp3
- Mapk11 group (Mapk11, Mapk12, Mapk13, Mapk14) --- Map2k6; Mapkapk2/119825282 [MAPKAPK2]
- Mapkapk2/119825282 [MAPKAPK2] -| Zfp36 (phosphorylation)
- Zfp36 -> Il6; Csf2 (indirect effect)
- Map2k6 --- Mapkapk2/119825282 [MAPKAPK2]
- Mapk11 group -> Mapkapk2/119825282 [MAPKAPK2] (phosphorylation)
- Tnfrsf1a -> Tradd
- Tradd -> Traf2
- Traf2 -> Chuk/Ikbkb/Ikbkg
- Chuk/Ikbkb/Ikbkg phosphorylates Nfkbia
- Nfkb1/Rela -+- Nfkbia
- the complex of Atg14 + Pik3c3 + Becn1 -> Map1lc3a/Map1lc3b/119808221 [MAP1LC]
- Atg3 -> Map1lc3a/Map1lc3b/119808221 [MAP1LC]
- Tp53/119818608 [TP53] => Cdkn1a
- Cdkn1a -| Cdk4/Cdk6
- Cdk4/Cdk6 phosphorylates Rb1
- Rb1 -+- E2f1/E2f2/E2f3
- Gnb1 group (Gnb1, Gnb2, Gnb3, Gnb4, Gnb5, Gng2, Gng3, Gng4, Gng5, Gng7, Gng8, Gng10, Gng11, Gng14, Gng12, Gng13, Gngt1, Gngt2, 119827664 [GNG5], 119816264 [GNG5], 119811057 [GNG5], 119826883 [GNG11]) -> Pik3cg/Pik3r5/Pik3r6; Hras group (Hras, Kras, Nras, 119804230 [KRAS])
- Hras group -> Raf1/119805902 [RAF1]
- Raf1/119805902 [RAF1] -> Map2k1/Map2k2 (phosphorylation)
- Map2k1/Map2k2 -> Mapk1/Mapk3 (phosphorylation)
- Mapk1/Mapk3 -> Hif1a; Fos/Jun (phosphorylation)
- Hif1a => 119822340 [VEGFA]/119822341 [VEGFA]; 119816212 [CXCL1_2_3]/119816216 [CXCL1_2_3]; Fgf2
- Fos/Jun => Pdgfb; 119822340 [VEGFA]/119822341 [VEGFA]; Angpt2; 119816212 [CXCL1_2_3]/119816216 [CXCL1_2_3]; Fgf2
- Pik3cg/Pik3r5/Pik3r6 -> Prex1 (indirect effect)
- Prex1 -> Rac1/119814535 [RAC1]
- Rac1/119814535 [RAC1] -> Mapk9/Mapk10/Mapk8 (indirect effect)
- Mapk9/Mapk10/Mapk8 -> Nfkb1/Rela
- Nfkb1/Rela => Il6; 119816212 [CXCL1_2_3]/119816216 [CXCL1_2_3]; Fgf2
- Syk -> Hras group; Pik3cd group (Pik3cd, Pik3cb, Pik3ca, Pik3r1, Pik3r2, 119817743 [PIK3R1_2_3]); Plcg2
- Pik3cd group -> Phosphatidylinositol-3,4,5-trisphosphate
- Phosphatidylinositol-3,4,5-trisphosphate -> Akt1/Akt2/Akt3
- Akt1/Akt2/Akt3 -> Mtor (indirect effect)
- Akt1/Akt2/Akt3 -> Chuk/Ikbkb/Ikbkg (phosphorylation)
- Nfkbia -+- Nfkb1/Rela
- Plcg2 -> D-myo-Inositol 1,4,5-trisphosphate; Diacylglycerol
- D-myo-Inositol 1,4,5-trisphosphate -> Itpr1/Itpr2/Itpr3
- Itpr1/Itpr2/Itpr3 -> Calcium cation
- Calcium cation -> Calm3 group (Calm3, Calm2, Calml4, Calml3, Calm1, 119809106 [CALM], 119815477 [CALM], 119817552 [CALM])
- Calm3 group --- Ppp3ca group (Ppp3ca, Ppp3cb, Ppp3cc, Ppp3r1, Ppp3r2)
- Ppp3ca group -> Nfatc1 group (Nfatc1, Nfatc2, Nfatc3, Nfatc4) (dephosphorylation)
- Nfatc1 group => Rcan1; 119816212 [CXCL1_2_3]/119816216 [CXCL1_2_3]; Fgf2
- Plcg1 -> D-myo-Inositol 1,4,5-trisphosphate; Diacylglycerol
- Map2k4/Map2k7 -> Mapk9/Mapk10/Mapk8
- Mapk9/Mapk10/Mapk8 -> Fos/Jun (phosphorylation)
- Il6st -> Jak2
- Jak2 -> Stat3
- Gsk3b -| Ctnnb1 (phosphorylation)
- Ctnnb1 -> Tcf7 group (Tcf7, Tcf7l1, Tcf7l2, Lef1)
- Tcf7 group => Jun; Creb1; Ccnd1; Myc

Genes
- C3 (119806181): complement C3 [K03990]
- Tlr3 (119812470): toll-like receptor 3 isoform X1 [K05401]
- Ticam1 (119804058): TIR domain-containing adapter molecule 1 [K05842]
- Traf3 (119818887): TNF receptor-associated factor 3 isoform X1 [K03174]
- Ikbke (119827931): inhibitor of nuclear factor kappa-B kinase subunit epsilon isoform X1 [K07211; EC 2.7.11.10]
- Tbk1 (119803361): serine/threonine-protein kinase TBK1 [K05410; EC 2.7.11.10]
- Irf7 (119821228): interferon regulatory factor 7 isoform X1 [K09447]
- 121677052: interferon alpha [K05414]
- 121677053: interferon alpha [K05414]
- 121677054: interferon alpha [K05414]
- 119817047: interferon alpha [K05414]
- 119817048: interferon alpha [K05414]
- 119817051: interferon alpha [K05414]
- 119817054: interferon alpha [K05414]
- 119817055: interferon alpha [K05414]
- 119817056: interferon alpha [K05414]
- 119817057: interferon alpha [K05414]
- 119817059: interferon alpha [K05414]
- 119817275: interferon alpha [K05414]
- 119805874: interferon alpha [K05414]
- 119805875: interferon alpha [K05414]
- 119805877: interferon alpha [K05414]
- 119805879: interferon alpha [K05414]
- 119805881: interferon alpha [K05414]
- 119805882: interferon alpha [K05414]
- 119805887: interferon alpha [K05414]
- 119805888: interferon alpha [K05414]
- 119805889: interferon alpha [K05414]
- 119805892: interferon alpha [K05414]
- Irf3 (119802528): interferon regulatory factor 3 isoform X1 [K05411]
- Ep300 (119822927): histone acetyltransferase p300 [K04498; EC 2.3.1.48]
- Crebbp (119811558): LOW QUALITY PROTEIN: CREB-binding protein [K04498; EC 2.3.1.48]
- Ifnb1 (119816165): LOW QUALITY PROTEIN: interferon beta [K05415]
- 119817276: interferon beta [K05415]
- Ifnar1 (119825470): interferon alpha/beta receptor 1 [K05130]
- Ifnar2 (119824686): interferon alpha/beta receptor 2 [K05131]
- Jak1 (119816123): tyrosine-protein kinase JAK1 [K11217; EC 2.7.10.2]
- Tyk2 (119809989): non-receptor tyrosine-protein kinase TYK2 [K11219; EC 2.7.10.2]
- Stat1 (119803912): signal transducer and activator of transcription 1-alpha/beta [K11220]
- Stat2 (119803231): signal transducer and activator of transcription 2 [K11221]
- Irf9 (119799968): interferon regulatory factor 9 isoform X1 [K04693]
- Eif2ak2 (119808127): interferon-induced, double-stranded RNA-activated protein kinase [K16195; EC 2.7.11.1]
- Mapk11 (119822988): mitogen-activated protein kinase 11 [K04441; EC 2.7.11.24]
- Mapk12 (119823276): mitogen-activated protein kinase 12 [K04441; EC 2.7.11.24]
- Mapk13 (119823839): mitogen-activated protein kinase 13 isoform X1 [K04441; EC 2.7.11.24]
- Mapk14 (119823840): mitogen-activated protein kinase 14 isoform X1 [K04441; EC 2.7.11.24]
- Mapkapk2 (119827858): MAP kinase-activated protein kinase 2 isoform X1 [K04443; EC 2.7.11.1]
- 119825282: mitogen-activated protein kinase-activated protein kinase 2 [K04443; EC 2.7.11.1]
- Map2k6 (119812035): dual specificity mitogen-activated protein kinase kinase 6 isoform X1 [K04433; EC 2.7.12.2]
- Zfp36 (119820920): mRNA decay activator protein ZFP36 [K15308]
- Il6 (119808459): interleukin-6 [K05405]
- Csf2 (119813689): granulocyte-macrophage colony-stimulating factor isoform X1 [K05427]
- 119809679: C-C chemokine receptor type 3 [K04178]
- 119809618: C-C chemokine receptor type 5 [K04180]
- 119810078: C-C chemokine receptor type 1 [K04176]
- 119810084: C-C chemokine receptor type 1 [K04176]
- Ccr4 (119810842): C-C chemokine receptor type 4 [K04179]
- Ccr8 (119808795): C-C chemokine receptor type 8 [K04183]
- Fas (119804936): tumor necrosis factor receptor superfamily member 6 [K04390]
- Fadd (119802203): FAS-associated death domain protein [K02373]
- Casp8 (119803862): caspase-8 [K04398; EC 3.4.22.61]
- Bid (119806482): BH3-interacting domain death agonist [K04726]
- Bax (119802627): apoptosis regulator BAX isoform X1 [K02159]
- Bak1 (119823918): bcl-2 homologous antagonist/killer [K14021]
- 119807948: cytochrome c [K08738]
- 119827640: cytochrome c [K08738]
- 119812378: cytochrome c [K08738]
- 119812503: cytochrome c [K08738]
- 119819008: cytochrome c [K08738]
- 119807481: cytochrome c [K08738]
- Casp9 (119817619): caspase-9 [K04399; EC 3.4.22.62]
- Casp3 (119812861): caspase-3 [K02187; EC 3.4.22.56]
- Tnfrsf1a (119808154): tumor necrosis factor receptor superfamily member 1A isoform X1 [K03158]
- Tradd (119801899): tumor necrosis factor receptor type 1-associated DEATH domain protein [K03171]
- Traf2 (119818726): TNF receptor-associated factor 2 isoform X1 [K03173; EC 2.3.2.27]
- Chuk (119816335): inhibitor of nuclear factor kappa-B kinase subunit alpha isoform X1 [K04467; EC 2.7.11.10]
- Ikbkb (119812324): inhibitor of nuclear factor kappa-B kinase subunit beta [K07209; EC 2.7.11.10]
- Ikbkg (119804668): NF-kappa-B essential modulator isoform X1 [K07210]
- Nfkbia (119818958): NF-kappa-B inhibitor alpha [K04734]
- Nfkb1 (119801102): nuclear factor NF-kappa-B p105 subunit isoform X1 [K02580]
- Rela (119803437): transcription factor p65 isoform X1 [K04735]
- 119818608: cellular tumor antigen p53-like [K04451]
- Tp53 (119813419): cellular tumor antigen p53 [K04451]
- Cdkn1a (119823049): cyclin-dependent kinase inhibitor 1 [K06625]
- Cdk4 (119803317): cyclin-dependent kinase 4 [K02089; EC 2.7.11.22]
- Cdk6 (119807882): cyclin-dependent kinase 6 [K02091; EC 2.7.11.22]
- Rb1 (119800094): retinoblastoma-associated protein [K06618]
- E2f1 (119815142): transcription factor E2F1 [K17454]
- E2f2 (119816691): transcription factor E2F2 [K09389]
- E2f3 (119817711): transcription factor E2F3 isoform X1 [K06620]
- 119822313: MHC class I antigen [K06751]
- 119822317: MHC class I antigen [K06751]
- 119822318: MHC class I antigen [K06751]
- 119822319: MHC class I antigen [K06751]
- 119822320: MHC class I antigen [K06751]
- 119822321: MHC class I antigen [K06751]
- 119822487: MHC class I antigen [K06751]
- 119822489: MHC class I antigen [K06751]
- 119822615: MHC class I antigen [K06751]
- 119822485: MHC class I antigen [K06751]
- 119822617: MHC class I antigen [K06751]
- 119823810: MHC class I antigen [K06751]
- 119823811: MHC class I antigen [K06751]
- 119823305: MHC class I antigen [K06751]
- 119823809: MHC class I antigen [K06751]
- 119823812: MHC class I antigen [K06751]
- Ifngr1 (119821190): interferon gamma receptor 1 [K05132]
- Icam1 (119810539): intercellular adhesion molecule 1 [K06490]
- Cd86 (119825204): T-lymphocyte activation antigen CD86 isoform X1 [K05413]
- 119807102: C-type lectin domain family 2 member H-like [K10071]
- 119807910: ubiquitin-60S ribosomal protein L40-like [K02927]
- 119827772: ubiquitin-60S ribosomal protein L40-like [K02927]
- 119801833: ubiquitin-60S ribosomal protein L40-like isoform X1 [K02927]
- 119826235: ubiquitin-60S ribosomal protein L40-like [K02927]
- Uba52 (119813257): ubiquitin-60S ribosomal protein L40 [K02927]
- 119820410: ubiquitin-like isoform X1 [K02927]
- 119807985: ubiquitin-40S ribosomal protein S27a-like [K02977]
- 119822323: ubiquitin-40S ribosomal protein S27a-like [K02977]
- Rps27a (119822363): ubiquitin-40S ribosomal protein S27a [K02977]
- 119820601: ubiquitin-40S ribosomal protein S27a-like [K02977]
- Ubb (119812055): polyubiquitin-B [K08770]
- Ubc (119825557): polyubiquitin-C [K08770]
- Becn1 (119812489): beclin-1 [K08334]
- Atg14 (119800037): beclin 1-associated autophagy-related key regulator [K17889]
- Pik3c3 (119815605): phosphatidylinositol 3-kinase catalytic subunit type 3 [K00914; EC 2.7.1.137]
- Atg3 (119824492): ubiquitin-like-conjugating enzyme ATG3 [K08343]
- 119808221: microtubule-associated protein 1 light chain [K10435]
- Map1lc3a (119815781): microtubule-associated proteins 1A/1B light chain 3A [K10435]
- Map1lc3b (119802123): microtubule-associated proteins 1A/1B light chain 3B [K10435]
- Gnb1 (119816464): guanine nucleotide-binding protein G(I)/G(S)/G(T) subunit beta-1 [K04536]
- Gnb2 (119824505): guanine nucleotide-binding protein G(I)/G(S)/G(T) subunit beta-2 [K04537]
- Gnb3 (119806987): guanine nucleotide-binding protein G(I)/G(S)/G(T) subunit beta-3 isoform X1 [K07825]
- Gnb4 (119826318): guanine nucleotide-binding protein subunit beta-4 isoform X1 [K04538]
- Gnb5 (119809908): guanine nucleotide-binding protein subunit beta-5 [K04539]
- Gng2 (119800221): guanine nucleotide-binding protein G(I)/G(S)/G(O) subunit gamma-2 [K07826]
- Gng3 (119802568): LOW QUALITY PROTEIN: guanine nucleotide-binding protein G(I)/G(S)/G(O) subunit gamma-3 [K04540]
- Gng4 (119817037): guanine nucleotide-binding protein G(I)/G(S)/G(O) subunit gamma-4 [K04541]
- 119827664: guanine nucleotide-binding protein G(I)/G(S)/G(O) subunit gamma-5-like [K04542]
- Gng5 (119800840): guanine nucleotide-binding protein G(I)/G(S)/G(O) subunit gamma-5 [K04542]
- 119816264: guanine nucleotide-binding protein G(I)/G(S)/G(O) subunit gamma-5-like [K04542]
- 119811057: guanine nucleotide-binding protein G(I)/G(S)/G(O) subunit gamma-5-like [K04542]
- Gng7 (119819148): guanine nucleotide-binding protein G(I)/G(S)/G(O) subunit gamma-7 [K04543]
- Gng8 (119821677): guanine nucleotide-binding protein G(I)/G(S)/G(O) subunit gamma-8 [K04544]
- Gng10 (119825980): guanine nucleotide-binding protein G(I)/G(S)/G(O) subunit gamma-10 [K04545]
- 119826883: guanine nucleotide-binding protein G(I)/G(S)/G(O) subunit gamma-11-like [K04546]
- Gng11 (119807595): guanine nucleotide-binding protein G(I)/G(S)/G(O) subunit gamma-11 [K04546]
- Gng14 (119801689): LOW QUALITY PROTEIN: putative guanine nucleotide-binding protein G(I)/G(S)/G(O) subunit gamma-14 [K04347]
- Gng12 (119807698): guanine nucleotide-binding protein G(I)/G(S)/G(O) subunit gamma-12 [K04347]
- Gng13 (119812877): guanine nucleotide-binding protein G(I)/G(S)/G(O) subunit gamma-13 [K04547]
- Gngt1 (119808263): guanine nucleotide-binding protein G(T) subunit gamma-T1 [K04548]
- Gngt2 (119812508): guanine nucleotide-binding protein G(I)/G(S)/G(O) subunit gamma-T2 [K04549]
- Hras (119800249): GTPase HRas isoform X1 [K02833]
- 119804230: GTPase KRas [K07827]
- Kras (119806318): GTPase KRas isoform X1 [K07827]
- Nras (119801497): GTPase NRas [K07828]
- Raf1 (119808272): RAF proto-oncogene serine/threonine-protein kinase isoform X1 [K04366; EC 2.7.11.1]
- 119805902: RAF proto-oncogene serine/threonine-protein kinase [K04366; EC 2.7.11.1]
- Map2k1 (119809903): dual specificity mitogen-activated protein kinase kinase 1 [K04368; EC 2.7.12.2]
- Map2k2 (119827491): dual specificity mitogen-activated protein kinase kinase 2 [K04369; EC 2.7.12.2]
- Mapk1 (119824680): mitogen-activated protein kinase 1 [K04371; EC 2.7.11.24]
- Mapk3 (119813356): mitogen-activated protein kinase 3 [K04371; EC 2.7.11.24]
- Hif1a (119818988): hypoxia-inducible factor 1-alpha isoform X1 [K08268]
- Jun (119816694): transcription factor AP-1 [K04448]
- Fos (119819161): proto-oncogene c-Fos [K04379]
- Pik3cg (119819055): phosphatidylinositol 4,5-bisphosphate 3-kinase catalytic subunit gamma isoform [K21289; EC 2.7.1.153]
- Pik3r5 (119812089): phosphoinositide 3-kinase regulatory subunit 5 [K21290]
- Pik3r6 (119812321): phosphoinositide 3-kinase regulatory subunit 6 isoform X1 [K21290]
- Pik3cd (119816315): phosphatidylinositol 4,5-bisphosphate 3-kinase catalytic subunit delta isoform isoform X1 [K00922; EC 2.7.1.153]
- Pik3cb (119810503): phosphatidylinositol 4,5-bisphosphate 3-kinase catalytic subunit beta isoform isoform X1 [K00922; EC 2.7.1.153]
- Pik3ca (119826317): LOW QUALITY PROTEIN: phosphatidylinositol 4,5-bisphosphate 3-kinase catalytic subunit alpha isoform [K00922; EC 2.7.1.153]
- Pik3r1 (119808979): phosphatidylinositol 3-kinase regulatory subunit alpha isoform X1 [K02649]
- 119817743: phosphoinositide-3-kinase regulatory subunit alpha/beta/delta [K02649]
- Pik3r2 (119812102): phosphatidylinositol 3-kinase regulatory subunit beta [K02649]
- Akt1 (119818643): RAC-alpha serine/threonine-protein kinase isoform X1 [K04456; EC 2.7.11.1]
- Akt2 (119820487): RAC-beta serine/threonine-protein kinase [K04456; EC 2.7.11.1]
- Akt3 (119827246): RAC-gamma serine/threonine-protein kinase isoform X1 [K04456; EC 2.7.11.1]
- Mtor (119816408): serine/threonine-protein kinase mTOR [K07203; EC 2.7.11.1]
- Prex1 (119814867): phosphatidylinositol 3,4,5-trisphosphate-dependent Rac exchanger 1 protein [K12365]
- 119814535: Ras-related C3 botulinum toxin substrate 1 [K04392]
- Rac1 (119824999): ras-related C3 botulinum toxin substrate 1 isoform X1 [K04392]
- Mapk9 (119811270): LOW QUALITY PROTEIN: mitogen-activated protein kinase 9 [K04440; EC 2.7.11.24]
- Mapk10 (119813574): mitogen-activated protein kinase 10 [K04440; EC 2.7.11.24]
- Mapk8 (119827427): mitogen-activated protein kinase 8 isoform X1 [K04440; EC 2.7.11.24]
- 119824240: cell surface glycoprotein CD200 receptor 2-like [K21668]
- 119824242: cell surface glycoprotein CD200 receptor 2-like [K21668]
- 119824244: cell surface glycoprotein CD200 receptor 5-like [K21668]
- 119824238: cell surface glycoprotein CD200 receptor 5-like [K21668]
- Cd200r1 (119825126): cell surface glycoprotein CD200 receptor 1 [K21668]
- Syk (119817382): tyrosine-protein kinase SYK isoform X1 [K05855; EC 2.7.10.2]
- Src (119814345): proto-oncogene tyrosine-protein kinase Src [K05704; EC 2.7.10.2]
- Hck (119814087): LOW QUALITY PROTEIN: tyrosine-protein kinase HCK [K08893; EC 2.7.10.2]
- Lyn (119826164): tyrosine-protein kinase Lyn isoform X1 [K05854; EC 2.7.10.2]
- Map2k4 (119813036): dual specificity mitogen-activated protein kinase kinase 4 isoform X1 [K04430; EC 2.7.12.2]
- Map2k7 (119824883): dual specificity mitogen-activated protein kinase kinase 7 isoform X1 [K04431; EC 2.7.12.2]
- Plcg2 (119801950): 1-phosphatidylinositol 4,5-bisphosphate phosphodiesterase gamma-2 [K05859; EC 3.1.4.11]
- Plcg1 (119814207): 1-phosphatidylinositol 4,5-bisphosphate phosphodiesterase gamma-1 isoform X1 [K01116; EC 3.1.4.11]
- Itpr1 (119806390): inositol 1,4,5-trisphosphate receptor type 1 isoform X1 [K04958]
- Itpr2 (119806213): LOW QUALITY PROTEIN: inositol 1,4,5-trisphosphate receptor type 2 [K04959]
- Itpr3 (119823109): inositol 1,4,5-trisphosphate receptor type 3 [K04960]
- Calm3 (119821021): calmodulin-3 [K02183]
- Calm2 (119808332): calmodulin-2 [K02183]
- Calml4 (119808754): calmodulin-like protein 4 [K02183]
- 119809106: calmodulin-1 [K02183]
- 119815477: calmodulin-1 [K02183]
- Calml3 (119817551): calmodulin-like protein 3 [K02183]
- 119817552: calmodulin-4-like [K02183]
- Calm1 (119818370): calmodulin-1 [K02183]
- Ppp3ca (119800939): serine/threonine-protein phosphatase 2B catalytic subunit alpha isoform [K04348; EC 3.1.3.16]
- Ppp3cb (119800012): serine/threonine-protein phosphatase 2B catalytic subunit beta isoform isoform X1 [K04348; EC 3.1.3.16]
- Ppp3cc (119800123): serine/threonine-protein phosphatase 2B catalytic subunit gamma isoform isoform X1 [K04348; EC 3.1.3.16]
- Ppp3r1 (119823004): calcineurin subunit B type 1 [K06268]
- Ppp3r2 (119826596): calcineurin subunit B type 2 [K06268]
- Nfatc1 (119814795): nuclear factor of activated T-cells, cytoplasmic 1 isoform X1 [K04446]
- Nfatc2 (119815528): nuclear factor of activated T-cells, cytoplasmic 2 isoform X1 [K17332]
- Nfatc3 (119801672): nuclear factor of activated T-cells, cytoplasmic 3 isoform X1 [K17333]
- Nfatc4 (119800411): nuclear factor of activated T-cells, cytoplasmic 4 isoform X1 [K17334]
- Ptgs2 (119827843): prostaglandin G/H synthase 2 [K11987; EC 1.14.99.1]
- 119816212: C-X-C motif chemokine 1/2/3 [K05505]
- 119816216: C-X-C motif chemokine 1/2/3 [K05505]
- Rcan1 (119825307): calcipressin-1 isoform X1 [K17901]
- Fgf2 (119826229): fibroblast growth factor 2 [K18497]
- 119822340: vascular endothelial growth factor A [K05448]
- 119822341: vascular endothelial growth factor A [K05448]
- Pdgfb (119823283): platelet-derived growth factor subunit B [K17386]
- Angpt2 (119813161): angiopoietin-2 [K05466]
- Il6st (119808804): interleukin-6 receptor subunit beta isoform X1 [K05060]
- Jak2 (119822265): tyrosine-protein kinase JAK2 isoform X1 [K04447; EC 2.7.10.2]
- Stat3 (119811206): signal transducer and activator of transcription 3 isoform X1 [K04692]
- Gsk3b (119824224): LOW QUALITY PROTEIN: glycogen synthase kinase-3 beta [K03083; EC 2.7.11.26]
- Ctnnb1 (119808978): catenin beta-1 [K02105]
- Tcf7 (119812304): transcription factor 7 isoform X1 [K02620]
- Tcf7l1 (119807723): transcription factor 7-like 1 isoform X1 [K04490]
- Tcf7l2 (119806595): transcription factor 7-like 2 isoform X1 [K04491]
- Lef1 (119800683): lymphoid enhancer-binding factor 1 [K04492]
- Creb1 (119820446): cyclic AMP-responsive element-binding protein 1 isoform X1 [K05870]
- Ccnd1 (119827335): G1/S-specific cyclin-D1 [K04503]
- Myc (119822940): myc proto-oncogene protein [K04377]

Compounds on the reference map, across all species
Calcium cation; Diacylglycerol; Phosphatidylethanolamine; D-myo-Inositol 1,4,5-trisphosphate; Phosphatidylinositol-3,4,5-trisphosphate

Related pathways
- MAPK signaling pathway; NF-kappa B signaling pathway; Cell cycle; p53 signaling pathway; Autophagy - animal; Endocytosis; PI3K-Akt signaling pathway; Apoptosis; Wnt signaling pathway; Complement and coagulation cascades; Toll-like receptor signaling pathway; JAK-STAT signaling pathway; Natural killer cell mediated cytotoxicity; TNF signaling pathway
